Protein biosynthesis > ribosome biogenesis > small ribosomal subunit (SSU) > SSU proteome > component RPS14
Tarenaya hassleriana, MapMan bin assignment (PLAZA 5.0)

Identifier: 17.1.3.1.15
Parent bin: Protein biosynthesis > ribosome biogenesis > small ribosomal subunit (SSU) > SSU proteome

Genes assigned to this bin (4):
- THA.LOC104804685
- THA.LOC104809969
- THA.LOC104816593
- THA.LOC104826819
